MapMan bin: Protein homeostasis > protein quality control > ER Quality Control (ERQC) machinery > BiP chaperone system > co-chaperone (ERdj3a)
Species: Musa acuminata
Database: MapMan bin assignment (PLAZA 5.0)
Identifier: 19.1.1.2.2
Parent bin: Protein homeostasis > protein quality control > ER Quality Control (ERQC) machinery > BiP chaperone system

Genes assigned to this bin (1):
- Ma05_g07120
